Glycogen biosynthesis in Allostreptomyces psammosilenae

Class: Glycan biosynthesis. Proteins placed by automatic annotation (unreviewed entries).

Member: maltokinase (EC 2.7.1.175). Genes: FHU37_003450 (A0A852ZXM2)
  D-maltose + ATP = alpha-maltose 1-phosphate + ADP + H(+) [RHEA:31915]
Other members. Genes: glgB (FHU37_003449, A0A852ZVV0)
